Organism: Homo sapiens

Components:
1. HAS3 (Hyaluronan synthase 3, UniProt O00219)
2. OGG1 (N-glycosylase/DNA lyase, UniProt O15527)
3. SLC16A7 (Monocarboxylate transporter 2, UniProt O60669)
4. TIMM17B (Mitochondrial import inner membrane translocase subunit Tim17-B, UniProt O60830)
5. APLNR (Apelin receptor, UniProt P35414)
6. MEST (Mesoderm-specific transcript homolog protein, UniProt Q5EB52)
7. SLC67A2 (Solute carrier family 67 member A2, UniProt Q8NBP5)
8. HYCC1 (Hyccin, UniProt Q9BYI3)
9. SLC25A32 (Solute carrier family 25 member 32, UniProt Q9H2D1)

hu.MAP: huMAP3_03300.1
Evidence: machine learning method evidence used in automatic assertion (ECO:0008004)

Complex: Predicted complex APLNR-HAS3-HYCC1-MEST and others
Complex Portal accession: CPX-24593